EMBL GEMs Pseudomonas jinjuensis JCM 21621: Glycolysis / Gluconeogenesis
Organism: Pseudomonas jinjuensis JCM 21621
21 reactions and 27 genes.
The model file names no subsystems; reactions are grouped by the subsystem or pathway that their identifiers have in BiGG, VMH, KEGG or MetaCyc, so a group may be only a fragment of its pathway.

1. Alcohol dehydrogenase (ethanol, NADP) (ALCD2y), EC 1.1.1.1, 1.1.1.184, 1.1.1.2
   Ethanol + NADP+ ⇌ Acetaldehyde + H+ + NADPH  (cytosol)
   Genes: WP_084315503.1

2. Enolase (ENO), EC 4.2.1.11
   D-Glycerate 2-phosphate ⇌ H2O + Phosphoenolpyruvate  (cytosol)
   Genes: WP_084310049.1 or WP_084311871.1

3. Pyruvate kinase (PYK), EC 2.7.1.40
   ADP + H+ + Phosphoenolpyruvate → ATP + Pyruvate  (cytosol)
   Genes: WP_084310767.1 or WP_084311870.1 or WP_084314568.1

4. Pyruvate dehydrogenase (PDH), EC 2.3.1.12
   CoA + NAD+ + Pyruvate → Acetyl-CoA + CO2 + NADH  (cytosol)
   Genes: WP_084311023.1 and WP_084312530.1 and WP_090416139.1

5. Phosphoenolpyruvate synthase (PPS), EC 2.7.9.2
   ATP + H2O + Pyruvate → AMP + 2 H+ + Phosphoenolpyruvate + Phosphate  (cytosol)
   Genes: WP_084310435.1

6. Fructose-bisphosphate aldolase (FBA), EC 4.1.2.13
   D-Fructose 1,6-bisphosphate ⇌ Dihydroxyacetone phosphate + Glyceraldehyde 3-phosphate  (cytosol)
   Genes: WP_084314514.1

7. Triose-phosphate isomerase (TPI), EC 5.3.1.1
   Dihydroxyacetone phosphate ⇌ Glyceraldehyde 3-phosphate  (cytosol)
   Genes: WP_084311872.1 or WP_084312637.1

8. Glyceraldehyde-3-phosphate dehydrogenase (GAPD), EC 1.2.1.59
   Glyceraldehyde 3-phosphate + NAD+ + Phosphate ⇌ 3-Phospho-D-glyceroyl phosphate + H+ + NADH  (cytosol)
   Genes: WP_084313108.1 or WP_084314134.1 or WP_084315396.1

9. Glyceraldehyde-3-phosphate dehydrogenase (NAD(P)+) (phosphorylating) (GAPDi_nadp), EC 1.2.1.59
   3-Phospho-D-glyceroyl phosphate + H+ + NADPH → Glyceraldehyde 3-phosphate + NADP+ + Phosphate  (cytosol)
   Genes: WP_084315396.1

10. Phosphoglycerate kinase (PGK), EC 2.7.2.3
   3-Phospho-D-glycerate + ATP ⇌ 3-Phospho-D-glyceroyl phosphate + ADP  (cytosol)
   Genes: WP_084314511.1

11. Fructose-bisphosphatase (FBP), EC 3.1.3.11
   D-Fructose 1,6-bisphosphate + H2O → D-Fructose 6-phosphate + Phosphate  (cytosol)
   Genes: WP_084314467.1

12. Glucose-6-phosphate isomerase (PGI), EC 5.3.1.9
   D-Glucose 6-phosphate ⇌ D-Fructose 6-phosphate  (cytosol)
   Genes: WP_084312663.1

13. Hexokinase (D-glucose:ATP) (HEX1), EC 2.7.1.2
   ATP + D-Glucose → ADP + D-Glucose 6-phosphate + H+  (cytosol)
   Genes: WP_084313110.1

14. PEPCK re (PEPCK_re), EC 4.1.1.32
   GTP + Oxaloacetate → CO2 + GDP + Phosphoenolpyruvate  (cytosol)
   Genes: WP_084311681.1

15. Phosphoglycerate mutase (PGM), EC 5.4.2.12
   D-Glycerate 2-phosphate ⇌ 3-Phospho-D-glycerate  (cytosol)
   Genes: WP_084311397.1 or WP_084311747.1

16. 1,4-alpha-glucan branching enzyme (glycogen -> bglycogen) (GLBRAN2), EC 2.4.1.18
   Glycogen → Branching glycogen  (cytosol)
   Genes: WP_090416019.1

17. Glycogen phosphorylase (GLCP2), EC 2.4.1.1
   Branching glycogen + Phosphate → D-Glucose 1-phosphate  (cytosol)
   Genes: WP_084314321.1

18. Glucose-1-phosphate adenylyltransferase (GLGC), EC 2.7.7.27
   ATP + D-Glucose 1-phosphate + H+ → ADPglucose + Diphosphate  (cytosol)

19. Glycogen synthase (ADPGlc) (GLCS1), EC 2.4.1.21
   ADPglucose → ADP + Glycogen + H+  (cytosol)
   Genes: WP_084314342.1

20. Glycogen phosphorylase (GLCP)
   Glycogen + Phosphate → D-Glucose 1-phosphate  (cytosol)
   Genes: WP_084314321.1

21. Glycogen debranching enzyme (bglycogen -> glycogen) (GLDBRAN2), EC 2.4.1.18
   Branching glycogen → Glycogen  (cytosol)
   Genes: WP_084314337.1